A KEGG organism pathway
Organism: Leopardus geoffroyi (Geoffroy's cat) (Eukaryotes > Animals > Mammals > Carnivora)
Projected from a reference pathway through KEGG orthologs, so not all of it need apply to this organism.

## Interactions and regulation (reference wiring, genes placed by orthology)
  Key: -> activation, -| inhibition, => induced expression, =| repressed expression, --- binding, -+- dissociation, ..> indirect effect, -/- lost interaction, ... state change.
  C2 -> 123605204 [C3]
  123605204 [C3] -> C3AR1
  C3AR1 -> NFKB1/RELA (indirect effect)
  NFKB1/RELA -/- NFKBIA
  NFKB1/RELA => TNF; IL1B; IL6; IL12A/IL12B; CXCL8
  123608167 [C4] -> 123605204 [C3]
  123592841 [C5] -> C5AR1
  C5AR1 -> NFKB1/RELA (indirect effect)
  CD14 -> TLR4
  TLR4 -> the complex of MYD88 + TIRAP
  Ethanol -> C1QA/C1QB/C1QC
  Ethanol -> IL17A (indirect effect)
  IL17A -> the complex of IL17RA + IL17RC
  the complex of IL17RA + IL17RC -> NFKBIA (indirect effect)
  the complex of LY96 + TLR4 -> TICAM1
  TICAM1 -> the complex of TRAF3 + TRAF6
  MYD88 -> the complex of IRAK1 + IRAK4
  the complex of IRAK1 + IRAK4 -> TRAF6
  TRAF6 -> the complex of MAP3K7 + TAB1 + TAB2
  the complex of MAP3K7 + TAB1 + TAB2 -> CHUK/IKBKB/IKBKG (phosphorylation)
  CHUK/IKBKB/IKBKG phosphorylates NFKBIA
  TRAF3 -> the complex of TBK1 + IKBKE
  the complex of TBK1 + IKBKE -> IRF3 (phosphorylation)
  IRF3 => 123592766 [IFNA]/123592775 [IFNA]; IFNB1
  FASLG -> FAS
  FAS -> FADD
  FADD -> CASP8
  CASP8 -> CASP3
  TNF -> TNFRSF1A
  TNFRSF1A -> the complex of FADD + TRADD; the complex of RIPK1 + TRADD
  TNFRSF1A -> SREBF1 (indirect effect)
  the complex of FADD + TRADD -> CASP8
  the complex of RIPK1 + TRADD -> the complex of MAP3K7 + TAB3 + TAB2
  the complex of MAP3K7 + TAB3 + TAB2 -> CHUK/IKBKB/IKBKG (phosphorylation)
  SREBF1 -> SREBF1 (indirect effect)
  SREBF1 => FASN; ACACA; SCD/SCD5; LPIN3/LPIN1/LPIN2
  TRA2A/TRA2B -> LPIN3/LPIN1/LPIN2
  LPIN3/LPIN1/LPIN2 -> the complex of PPARA + PPARGC1A
  LPIN3/LPIN1/LPIN2 -| SREBF1
  the complex of PPARA + PPARGC1A => CPT1A; ACADVL; ACADM; ACOX3/ACOX1; FABP1
  ADIPOQ -> ADIPOR1/ADIPOR2
  ADIPOR1/ADIPOR2 -> Calcium cation (indirect effect)
  Calcium cation -> CAMKK2
  CAMKK2 -> PRKAA1 group (PRKAA1, PRKAA2, PRKAB1, PRKAB2, PRKAG1, PRKAG3, PRKAG2) (phosphorylation)
  PRKAA1 group -> PPARGC1A; MLYCD (phosphorylation)
  PRKAA1 group -| ACACB; ACACA (phosphorylation)
  PRKAA1 group -> NAD+
  PRKAA1 group -| SREBF1 (indirect effect)
  NAD+ -> SIRT1
  Ethanol -| ADIPOR1/ADIPOR2; PRKAA1 group (indirect effect)
  Ethanol -> NOX4
  NOX4 -> Reactive oxygen species
  Reactive oxygen species -| AKT2/AKT1/AKT3
  Reactive oxygen species -> MAP3K5; MAP2K3/MAP2K6; MAP3K14
  MAP3K5 -> MAP2K4/MAP2K7
  MAP2K4/MAP2K7 -> MAPK8/MAPK10/MAPK9 (phosphorylation)
  AKT2/AKT1/AKT3 -> CTNNB1 (phosphorylation)
  AKT2/AKT1/AKT3 -| GSK3B (phosphorylation)
  GSK3B -| CTNNB1 (phosphorylation)
  CTNNB1 -> TCF7/TCF7L2/LEF1
  TCF7/TCF7L2/LEF1 => CCND1
  MAP2K3/MAP2K6 -> MAPK12 group (MAPK12, MAPK11, MAPK14, MAPK13)
  MAP3K14 -> CHUK/IKBKB/IKBKG
  NFKBIA -/- RELA/NFKB1
  Acetaldehyde -| PRKAA1 group (indirect effect)
  Malonyl-CoA -| CPT1A/CPT1B/CPT1C
  Reactive oxygen species -| PRKAA1 group (indirect effect)

## Genes
  123595007: S-(hydroxymethyl)glutathione dehydrogenase / alcohol dehydrogenase [K00121; EC 1.1.1.284, 1.1.1.1]
  ALDH16A1 (123578042): aldehyde dehydrogenase (NAD+) [K00128; EC 1.2.1.3]
  ALDH2 (123587325): aldehyde dehydrogenase (NAD+) [K00128; EC 1.2.1.3]
  ALDH1B1 (123592950): aldehyde dehydrogenase (NAD+) [K00128; EC 1.2.1.3]
  ALDH3A2 (123603084): aldehyde dehydrogenase (NAD+) [K00128; EC 1.2.1.3]
  ALDH9A1 (123586352): aldehyde dehydrogenase family 9 member A1 [K00149; EC 1.2.1.47, 1.2.1.3]
  ACOX3 (123596232): acyl-CoA oxidase [K00232; EC 1.3.3.6]
  ACOX1 (123604027): acyl-CoA oxidase [K00232; EC 1.3.3.6]
  ACADM (123598083): acyl-CoA dehydrogenase [K00249; EC 1.3.8.7]
  SCD (123576954): stearoyl-CoA desaturase (Delta-9 desaturase) [K00507; EC 1.14.19.1]
  SCD5 (123595766): stearoyl-CoA desaturase (Delta-9 desaturase) [K00507; EC 1.14.19.1]
  FASN (123604168): fatty acid synthase, animal type [K00665; EC 2.3.1.85]
  C2 (123608169): complement component 2 [K01332; EC 3.4.21.43]
  MLYCD (123578347): malonyl-CoA decarboxylase [K01578; EC 4.1.1.9]
  ACACB (123588317): acetyl-CoA carboxylase / biotin carboxylase 2 [K01946; EC 6.4.1.2, 6.3.4.14, 2.1.3.15]
  CTNNB1 (123575759): catenin beta 1 [K02105]
  CASP3 (123585211): caspase 3 [K02187; EC 3.4.22.56]
  FADD (123602065): FAS-associated death domain protein [K02373]
  NFKB1 (123594761): nuclear factor NF-kappa-B p105 subunit [K02580]
  TCF7 (123603765): transcription factor 7 [K02620]
  RIPK1 (123608104): receptor-interacting serine/threonine-protein kinase 1 [K02861; EC 2.7.11.1]
  GSK3B (123610928): glycogen synthase kinase 3 beta [K03083; EC 2.7.11.26]
  TNF (123609595): tumor necrosis factor superfamily, member 2 [K03156]
  TNFRSF1A (123590011): (RefSeq) tumor necrosis factor receptor superfamily member 1A [K03158]
  TRADD (123579303): tumor necrosis factor receptor type 1-associated DEATH domain protein [K03171]
  TRAF3 (123582095): TNF receptor-associated factor 3 [K03174]
  TRAF6 (123601604): TNF receptor-associated factor 6 [K03175; EC 2.3.2.27]
  C1QA (123597351): complement C1q subcomponent subunit A [K03986]
  C1QB (123597353): complement C1q subcomponent subunit B [K03987]
  C1QC (123597352): complement C1q subcomponent subunit C [K03988]
  123608167: complement component 4 [K03989]
  123605204: complement C3-like [K03990]
  123592841: complement component 5 [K03994]
  C3AR1 (123591945): C3a anaphylatoxin chemotactic receptor [K04009]
  C5AR1 (123578759): (RefSeq) C5a anaphylatoxin chemotactic receptor 1 isoform X1 [K04010]
  FASLG (123585093): (RefSeq) tumor necrosis factor ligand superfamily member 6 [K04389]
  FAS (123576392): (RefSeq) tumor necrosis factor receptor superfamily member 6 isoform X1 [K04390]
  CD14 (123604743): (RefSeq) monocyte differentiation antigen CD14 [K04391]
  CASP8 (123599308): caspase 8 [K04398; EC 3.4.22.61]
  TAB1 (123591494): TAK1-binding protein 1 [K04403]
  TAB2 (123609147): TAK1-binding protein 2 [K04404]
  MAP3K5 (123609057): mitogen-activated protein kinase kinase kinase 5 [K04426; EC 2.7.11.25]
  MAP3K7 (123608738): mitogen-activated protein kinase kinase kinase 7 [K04427; EC 2.7.11.25]
  MAP2K4 (123603027): mitogen-activated protein kinase kinase 4 [K04430; EC 2.7.12.2]
  MAP2K7 (123607320): mitogen-activated protein kinase kinase 7 [K04431; EC 2.7.12.2]
  MAP2K3 (123603147): mitogen-activated protein kinase kinase 3 [K04432; EC 2.7.12.2]
  MAP2K6 (123603984): mitogen-activated protein kinase kinase 6 [K04433; EC 2.7.12.2]
  MAPK8 (123576734): mitogen-activated protein kinase 8/9/10 (c-Jun N-terminal kinase) [K04440; EC 2.7.11.24]
  MAPK10 (123595735): mitogen-activated protein kinase 8/9/10 (c-Jun N-terminal kinase) [K04440; EC 2.7.11.24]
  MAPK9 (123601382): mitogen-activated protein kinase 8/9/10 (c-Jun N-terminal kinase) [K04440; EC 2.7.11.24]
  MAPK12 (123590106): p38 MAP kinase [K04441; EC 2.7.11.24]
  MAPK11 (123590107): p38 MAP kinase [K04441; EC 2.7.11.24]
  MAPK14 (123609628): p38 MAP kinase [K04441; EC 2.7.11.24]
  MAPK13 (123609632): p38 MAP kinase [K04441; EC 2.7.11.24]
  AKT2 (123578945): RAC serine/threonine-protein kinase [K04456; EC 2.7.11.1]
  AKT1 (123584351): RAC serine/threonine-protein kinase [K04456; EC 2.7.11.1]
  AKT3 (123585219): RAC serine/threonine-protein kinase [K04456; EC 2.7.11.1]
  MAP3K14 (123603855): mitogen-activated protein kinase kinase kinase 14 [K04466; EC 2.7.11.25]
  CHUK (123576947): inhibitor of nuclear factor kappa-B kinase subunit alpha [K04467; EC 2.7.11.10]
  TCF7L2 (123577083): transcription factor 7-like 2 [K04491]
  LEF1 (123594191): lymphoid enhancer-binding factor 1 [K04492]
  CCND1 (123602056): G1/S-specific cyclin-D1 [K04503]
  IL1B (123581110): interleukin 1 beta [K04519]
  MYD88 (123575816): myeloid differentiation primary response protein MyD88 [K04729]
  IRAK1 (123595024): interleukin-1 receptor-associated kinase 1 [K04730; EC 2.7.11.1]
  IRAK4 (123591916): interleukin-1 receptor-associated kinase 4 [K04733; EC 2.7.11.1]
  NFKBIA (123583563): NF-kappa-B inhibitor alpha [K04734]
  RELA (123602296): transcription factor p65 [K04735]
  IL17RA (123590001): (RefSeq) interleukin-17 receptor A isoform X1 [K05164]
  IL17RC (123605947): interleukin 17 receptor C [K05166]
  LY96 (123586047): lymphocyte antigen 96 [K05400]
  TIRAP (123600910): toll-interleukin 1 receptor (TIR) domain-containing adaptor protein [K05403]
  IL6 (123606540): interleukin 6 [K05405]
  IL12A (123611313): interleukin 12A [K05406]
  TBK1 (123591155): TANK-binding kinase 1 [K05410; EC 2.7.11.10]
  IRF3 (123578734): interferon regulatory factor 3 [K05411]
  123592766: interferon alpha-like [K05414]
  123592775: interferon alpha [K05414]
  IFNB1 (123593203): interferon beta [K05415]
  IL12B (123611387): interleukin 12B [K05425]
  IL17A (123609737): interleukin 17A [K05489]
  TICAM1 (123605151): toll-like receptor adapter molecule 1 [K05842]
  SREBF1 (123603120): sterol regulatory element-binding transcription factor 1 [K07197]
  PRKAA1 (123577342): 5'-AMP-activated protein kinase, catalytic alpha subunit [K07198; EC 2.7.11.31]
  PRKAA2 (123597962): 5'-AMP-activated protein kinase, catalytic alpha subunit [K07198; EC 2.7.11.31]
  PRKAB1 (123588255): 5'-AMP-activated protein kinase, regulatory beta subunit [K07199]
  PRKAB2 (123598585): 5'-AMP-activated protein kinase, regulatory beta subunit [K07199]
  PRKAG1 (123591044): 5'-AMP-activated protein kinase, regulatory gamma subunit [K07200]
  PRKAG3 (123599478): 5'-AMP-activated protein kinase, regulatory gamma subunit [K07200]
  PRKAG2 (123607140): 5'-AMP-activated protein kinase, regulatory gamma subunit [K07200]
  FOXO1 (123596458): forkhead box protein O1 [K07201]
  PPARGC1A (123596116): alpha peroxisome proliferator-activated receptor gamma coactivator 1-alpha [K07202]
  IKBKB (123588320): inhibitor of nuclear factor kappa-B kinase subunit beta [K07209; EC 2.7.11.10]
  IKBKG (123594797): inhibitor of nuclear factor kappa-B kinase subunit gamma [K07210]
  IKBKE (123586783): inhibitor of nuclear factor kappa-B kinase subunit epsilon [K07211; EC 2.7.11.10]
  PPARA (123591748): peroxisome proliferator-activated receptor alpha [K07294]
  ADIPOQ (123611124): (RefSeq) adiponectin isoform X1 [K07296]
  ADIPOR1 (123586873): adiponectin receptor [K07297]
  ADIPOR2 (123590910): adiponectin receptor [K07297]
  CAMKK2 (123588219): calcium/calmodulin-dependent protein kinase kinase 2 [K07359; EC 2.7.11.17]
  123577279: cytochrome P450 family 2 subfamily E1 [K07415; EC 1.14.14.-]
  FABP1 (123581088): fatty acid-binding protein 1, liver [K08750]
  CPT1A (123602038): carnitine O-palmitoyltransferase 1, liver isoform [K08765; EC 2.3.1.21]
  FOXO3 (123608824): forkhead box protein O3 [K09408]
  ACADVL (123604296): very long chain acyl-CoA dehydrogenase [K09479; EC 1.3.8.9]
  CXCL8 (123595867): interleukin 8 [K10030]
  TLR4 (123592628): (RefSeq) toll-like receptor 4 isoform X1 [K10160]
  ACACA (123604473): acetyl-CoA carboxylase / biotin carboxylase 1 [K11262; EC 6.4.1.2, 6.3.4.14, 2.1.3.15]
  SIRT1 (123576587): NAD-dependent protein deacetylase sirtuin 1 [K11411; EC 2.3.1.286]
  TAB3 (123595315): TAK1-binding protein 3 [K12793]
  TRA2A (123606559): transformer-2 protein [K12897]
  TRA2B (123611140): transformer-2 protein [K12897]
  123594983: alcohol dehydrogenase 1/7 [K13951; EC 1.1.1.1]
  ADH4 (123595002): alcohol dehydrogenase 4 [K13980; EC 1.1.1.1]
  ALDH7A1 (123602943): aldehyde dehydrogenase family 7 member A1 [K14085; EC 1.2.1.31, 1.2.1.8, 1.2.1.3]
  LPIN3 (123580200): phosphatidate phosphatase LPIN [K15728; EC 3.1.3.4]
  LPIN1 (123581572): phosphatidate phosphatase LPIN [K15728; EC 3.1.3.4]
  LPIN2 (123588229): phosphatidate phosphatase LPIN [K15728; EC 3.1.3.4]
  CPT1B (123592183): carnitine O-palmitoyltransferase 1, muscle isoform [K19523; EC 2.3.1.21]
  CPT1C (123578732): carnitine O-palmitoyltransferase 1, brain isoform [K19524; EC 2.3.1.21]
  NOX4 (123601041): NADPH oxidase 4 [K21423; EC 1.6.3.-]

Name of this pathway: Alcoholic liver disease - Leopardus geoffroyi (Geoffroy's cat)
KEGG pathway lgf04936
Class: Human Diseases > Endocrine and metabolic disease
